# Vesicle trafficking > post-Golgi trafficking > target membrane fusion > regulation > regulatory ATPase (NSF/SEC18)

Organism: Amborella trichopoda
Source: MapMan bin assignment (PLAZA 5.0)

Genes assigned to this bin (1):
- ATR0737G106

Identifier: 22.3.5.2.4
Parent bin: Vesicle trafficking > post-Golgi trafficking > target membrane fusion > regulation
